MapMan bin: protein > degradation;protein > synthesis > ribosomal protein > prokaryotic
Species: Chlamydomonas reinhardtii
Database: MapMan bin assignment (MapMan 3, JGI v5.5)
Parent bin: protein > degradation;protein > synthesis > ribosomal protein
Child terms with annotated genes: protein > degradation;protein > synthesis > ribosomal protein > prokaryotic > unknown organellar (1)

protein > degradation;protein > synthesis > ribosomal protein > prokaryotic > unknown organellar (1):
CHLRE_17g696400v5
